S-adenosylmethioninamine biosynthesis in Allocoleopsis franciscana PCC 7113

Class: Amine and polyamine biosynthesis. Proteins placed by automatic annotation (unreviewed entries).

Sub-pathway: S-adenosylmethioninamine from S-adenosyl-L-methionine
Step 1 of 1: adenosylmethionine decarboxylase (EC 4.1.1.50). Genes: speH (Mic7113_2728, K9WE56)
  S-adenosyl-L-methionine + H(+) = S-adenosyl 3-(methylsulfanyl)propylamine + CO2 [RHEA:15981]
